Organism: Triticum aestivum
Source: MapMan bin assignment (PLAZA 5.0)

Component psRPS1 (3):
LOC123097643, LOC123085699, LOC123092307

Component psRPS10 (3):
- LOC123084952 (cyanelle 30S ribosomal protein S10)
- LOC123093126 (cyanelle 30S ribosomal protein S10)
- LOC123098396 (cyanelle 30S ribosomal protein S10)

Component psRPS11 (7):
- rps11 (ribosomal protein S11)
- TraesCS2D03G0544900
- TraesCS3A03G1004000
- TraesCS3B03G0449400
- TraesCS6A03G0492300
- TraesCS7A03G0536200
- TraesCSU03G0369300

Component psRPS13 or mtRPS13 (16):
LOC123083440 LOC123087150 LOC123088411 LOC123090813 LOC123095823 LOC123150284 LOC123165813 rp13 TraesCS2D03G0089900 TraesCS4B03G0649200 TraesCS6B03G0329900 TraesCS6D03G0500300 TraesCS7A03G0068000 TraesCS7B03G0128200 TraesCS7B03G1163700 TraesCS7D03G1100700

Component psRPS14 (1):
- rps14 (ribosomal protein S14)

Component psRPS15 (26):
TraesCS5D03G0263100, TraesCS2D03G0545400, TraesCS5D03G1008200, TraesCS3A03G1064800, TraesCS1B03G0980500, TraesCS1D03G0472900, TraesCS5D03G0846400, TraesCS3D03G0386400, TraesCS1D03G0820000, TraesCS7B03G0243100, TraesCSU03G0421900, rps15, TraesCS4D03G0505200, TraesCS2D03G1104800, TraesCS2A03G0620300, TraesCS1B03G1091600, TraesCS5B03G0671200, TraesCS4A03G0394900, TraesCS3B03G0455200, TraesCSU03G0416100, TraesCS1A03G0850800, TraesCS7A03G0700400, TraesCS3D03G1100300, TraesCSU03G0437400, TraesCS3B03G0453600,
TraesCSU03G0524500

Component psRPS16 (3):
TraesCS5D03G0020800, TraesCS2A03G0562200, TraesCS7B03G0244100

Component psRPS17 (3):
LOC123042981 LOC123055407 LOC123191228

Component psRPS18 (4):
LOC123076986 LOC123099472 LOC123183307 TraesCS5D03G0846800

Component psRPS19 (3):
TraesCS4A03G0391200 TraesCS4B03G0425500 TraesCS6A03G0491500

Component psRPS2 (6):
TraesCS1D03G0436200, TraesCS5D03G0014100, TraesCS5D03G1013700, TraesCS7B03G0306500, TraesCSU03G0231900, TraesCSU03G0528200

Component psRPS20 (3):
- LOC123061887 (30S ribosomal protein S20, chloroplastic)
- LOC123070582 (30S ribosomal protein S20, chloroplastic)
- LOC123078986 (30S ribosomal protein S20, chloroplastic)

Component psRPS21 or mtRPS21 (5):
- LOC123127216 (30S ribosomal protein S21, chloroplastic)
- LOC123136814 (30S ribosomal protein S21, chloroplastic)
- LOC123144299 (30S ribosomal protein S21, chloroplastic)
- LOC123162042 (uncharacterized LOC123162042)
- LOC123165845 (uncharacterized LOC123165845)

Component psPSRP2 (3):
- LOC123103412 (30S ribosomal protein 2, chloroplastic)
- LOC123120979 (30S ribosomal protein 2, chloroplastic)
- LOC123111608 (30S ribosomal protein 2, chloroplastic)

Component psPSRP3 (3):
- LOC123045673 (30S ribosomal protein 3, chloroplastic)
- LOC123053547 (30S ribosomal protein 3, chloroplastic)
- LOC123189440 (30S ribosomal protein 3, chloroplastic)

Component psPSRP4 (3):
LOC123168886, LOC123161610, LOC123147933

Component psRPS3 (5):
- TraesCS2D03G1343500
- TraesCS3D03G0109400
- TraesCS5D03G1001900
- TraesCS6D03G0396700
- TraesCS7A03G0694300

Component psRPS4 (7):
rps4 TraesCS1D03G0437000 TraesCS2D03G1240500 TraesCS3A03G0478500 TraesCS5D03G0015100 TraesCS6B03G0087900 TraesCS7A03G0063700

Component psRPS5 (3):
LOC123092133, LOC123097143, TraesCS4A03G0451700

Component psRPS6 (3):
LOC123087671, LOC123114269, LOC123123753

Component psRPS7 (23):
- LOC123044753 (30S ribosomal protein S7, chloroplastic)
- LOC123045429 (30S ribosomal protein S7, chloroplastic-like)
- LOC123045978 (30S ribosomal protein S7, chloroplastic-like)
- LOC123068200 (30S ribosomal protein S7, chloroplastic-like)
- LOC123069409 (30S ribosomal protein S7, chloroplastic-like)
- LOC123123283 (30S ribosomal protein S7, chloroplastic-like)
- LOC123146146 (30S ribosomal protein S7, chloroplastic-like)
- LOC123175016 (30S ribosomal protein S7, chloroplastic-like)
- LOC123176284 (30S ribosomal protein S7, chloroplastic-like)
- TraesCS1B03G1093200
- TraesCS1D03G0460700
- TraesCS3B03G0023800
- TraesCS4A03G0044600
- TraesCS4A03G0395900
- TraesCS4B03G0353600
- TraesCS4B03G0651200
- TraesCS4D03G0348000
- TraesCS6A03G0269300
- TraesCS6B03G1007300
- TraesCSU03G0136900
- TraesCSU03G0418700
- TraesCSU03G0420200
- TraesCSU03G0499500

Component psRPS8 (8):
TraesCS6A03G0500200, TraesCS7A03G0535900, TraesCS4D03G0075700, TraesCS2D03G0544600, rps8, TraesCS5D03G1001600, TraesCS4A03G1150400, TraesCS3A03G1003700

Component psRPS9 (3):
LOC123122964 LOC123105156 LOC123113446

MapMan bin: Protein biosynthesis > organelle machinery > plastidial ribosome > small ribosomal subunit proteome
Identifier: 17.7.2.2
Parent bin: Protein biosynthesis > organelle machinery > plastidial ribosome
Child terms with annotated genes: Protein biosynthesis > organelle machinery > plastidial ribosome > small ribosomal subunit proteome > component psRPS1 (3); Protein biosynthesis > organelle machinery > plastidial ribosome > small ribosomal subunit proteome > component psRPS10 (3); Protein biosynthesis > organelle machinery > plastidial ribosome > small ribosomal subunit proteome > component psRPS11 (7); Protein biosynthesis > organelle machinery > plastidial ribosome > small ribosomal subunit proteome > component psRPS13 or mtRPS13 (16); Protein biosynthesis > organelle machinery > plastidial ribosome > small ribosomal subunit proteome > component psRPS14 (1); Protein biosynthesis > organelle machinery > plastidial ribosome > small ribosomal subunit proteome > component psRPS15 (26); Protein biosynthesis > organelle machinery > plastidial ribosome > small ribosomal subunit proteome > component psRPS16 (3); Protein biosynthesis > organelle machinery > plastidial ribosome > small ribosomal subunit proteome > component psRPS17 (3); Protein biosynthesis > organelle machinery > plastidial ribosome > small ribosomal subunit proteome > component psRPS18 (4); Protein biosynthesis > organelle machinery > plastidial ribosome > small ribosomal subunit proteome > component psRPS19 (3); Protein biosynthesis > organelle machinery > plastidial ribosome > small ribosomal subunit proteome > component psRPS2 (6); Protein biosynthesis > organelle machinery > plastidial ribosome > small ribosomal subunit proteome > component psRPS20 (3); Protein biosynthesis > organelle machinery > plastidial ribosome > small ribosomal subunit proteome > component psRPS21 or mtRPS21 (5); Protein biosynthesis > organelle machinery > plastidial ribosome > small ribosomal subunit proteome > component psPSRP2 (3); Protein biosynthesis > organelle machinery > plastidial ribosome > small ribosomal subunit proteome > component psPSRP3 (3); Protein biosynthesis > organelle machinery > plastidial ribosome > small ribosomal subunit proteome > component psPSRP4 (3); Protein biosynthesis > organelle machinery > plastidial ribosome > small ribosomal subunit proteome > component psRPS3 (5); Protein biosynthesis > organelle machinery > plastidial ribosome > small ribosomal subunit proteome > component psRPS4 (7); Protein biosynthesis > organelle machinery > plastidial ribosome > small ribosomal subunit proteome > component psRPS5 (3); Protein biosynthesis > organelle machinery > plastidial ribosome > small ribosomal subunit proteome > component psRPS6 (3); Protein biosynthesis > organelle machinery > plastidial ribosome > small ribosomal subunit proteome > component psRPS7 (23); Protein biosynthesis > organelle machinery > plastidial ribosome > small ribosomal subunit proteome > component psRPS8 (8); Protein biosynthesis > organelle machinery > plastidial ribosome > small ribosomal subunit proteome > component psRPS9 (3)
